# Ribosome - Mycoplasma wenyonii
KEGG pathway mwe03010
Organism: Mycoplasma wenyonii (Prokaryotes > Bacteria > Mycoplasmatota > Mycoplasma)
The steps and any description are KEGG's general ones. This genome's genes are matched to them by orthology.
Class: Genetic Information Processing > Translation

Genes
* rpsB (WEN_00750): 30S ribosomal protein S2 [K02967]
* WEN_01710: 30S ribosomal protein S3 [K02982]
* rpsD (WEN_02810): 30S ribosomal protein S4 [K02986]
* rpsE (WEN_01770): 30S ribosomal protein S5 [K02988]
* rpsF (WEN_00085): 30S ribosomal protein S6 [K02990]
* WEN_02090: 30S ribosomal protein S7 [K02992]
* rpsH (WEN_01755): 30S ribosomal protein S8 [K02994]
* rpsI (WEN_01610): 30S ribosomal protein S9 [K02996]
* WEN_01670: 30S ribosomal protein S10 [K02946]
* WEN_01810: 30S ribosomal protein S11 [K02948]
* rpsL (WEN_02085): 30S ribosomal protein S12 [K02950]
* rpsM (WEN_01805): 30S ribosomal protein S13 [K02952]
* WEN_01750: 30S ribosomal protein S14 type Z [K02954]
* WEN_02585: 30S ribosomal protein S15 [K02956]
* rpsP (WEN_01970): 30S ribosomal protein S16 [K02959]
* WEN_01730: 30S ribosomal protein S17 [K02961]
* WEN_00095: 30S ribosomal protein S18 [K02963]
* rpsS (WEN_01700): 30S ribosomal protein S19 [K02965]
* WEN_00410: 30S ribosomal protein S20 [K02968]
* WEN_02575: 50S ribosomal protein L1 [K02863]
* rplB (WEN_01695): 50S ribosomal protein L2 [K02886]
* rplC (WEN_01675): 50S ribosomal protein L3 [K02906]
* rplD (WEN_01680): 50S ribosomal protein L4 [K02926]
* rplE (WEN_01745): 50S ribosomal protein L5 [K02931]
* rplF (WEN_01760): 50S ribosomal protein L6 [K02933]
* rplL (WEN_01665): 50S ribosomal protein L7/L12 [K02935]
* rplJ (WEN_01660): 50S ribosomal protein L10 [K02864]
* rplK (WEN_02580): 50S ribosomal protein L11 [K02867]
* rplM (WEN_00550): 50S ribosomal protein L13 [K02871]
* rplN (WEN_01735): 50S ribosomal protein L14 [K02874]
* rplO (WEN_01775): 50S ribosomal protein L15 [K02876]
* rplP (WEN_01720): 50S ribosomal protein L16 [K02878]
* rplQ (WEN_02035): 50S ribosomal protein L17 [K02879]
* WEN_01765: 50S ribosomal protein L18 [K02881]
* rplS (WEN_02020): 50S ribosomal protein L19 [K02884]
* rplT (WEN_02620): 50S ribosomal protein L20 [K02887]
* rplU (WEN_01600): 50S ribosomal protein L21 [K02888]
* WEN_01705: 50S ribosomal protein L22 [K02890]
* rplW (WEN_01685): 50S ribosomal protein L23 [K02892]
* rplX (WEN_01740): 50S ribosomal protein L24 [K02895]
* rpmA (WEN_01275): 50S ribosomal protein L27 [K02899]
* rpmB (WEN_02815): 50S ribosomal protein L28 [K02902]
* WEN_01725: 50S ribosomal protein L29 [K02904]
* rpmE (WEN_03355): 50S ribosomal protein L31 [K02909]
* WEN_00670: 50S ribosomal protein L32 [K02911]
* WEN_03215: 50S ribosomal protein L33 [K02913]
* WEN_03425: ribosomal protein L34 [K02914]
* rpmI (WEN_02625): 50S ribosomal protein L35 [K02916]
* WEN_01800: 50S ribosomal protein L36 [K02919]
* WEN_r03498: 16S ribosomal RNA [K01977]
* WEN_r03500: 23S ribosomal RNA [K01980]
* WEN_r03496: 5S ribosomal RNA [K01985]
